Organism: Plasmodium ovale. Proteins placed by automatic annotation (unreviewed entries).

Sub-pathway: phosphatidylglycerol from CDP-diacylglycerol
Step 1 of 2: CDP-diacylglycerol--glycerol-3-phosphate 1-phosphatidyltransferase (EC 2.7.8.5). Genes: PGPS (POCGH01_05020600, A0A1D3KXW2)
  a CDP-1,2-diacyl-sn-glycerol + sn-glycerol 3-phosphate = a 1,2-diacyl-sn-glycero-3-phospho-(1'-sn-glycero-3'-phosphate) + CMP + H(+) [RHEA:12593]

Pathway: phosphatidylglycerol biosynthesis (phospholipid metabolism) in Plasmodium ovale.
